Organism: Alistipes putredinis DSM 17216
Category: Metabolite Pathway / Metabolic
Propagated by homology from SMP0000993

Description
The pathway starts with a 3-phosphoglyceric acid interacting with an NAD driven D-3-phosphoglycerate dehydrogenase / α-ketoglutarate reductase resulting in an NADH, a hydrogen ion and a phosphohydroxypyruvic acid. This compound then interacts with an L-glutamic acid through a 3-phosphoserine aminotransferase / phosphohydroxythreonine aminotransferase resulting in a oxoglutaric acid and a DL-D-phosphoserine. The latter compound then interacts with a water molecule through a phosphoserine phosphatase resulting in a phosphate and an L-serine. The L-serine interacts with an acetyl-coa through a serine acetyltransferase resulting in a release of a Coenzyme A and a O-Acetylserine. The O-acetylserine then interacts with a hydrogen sulfide through a O-acetylserine sulfhydrylase A resulting in an acetic acid, a hydrogen ion and an L-cysteine

Reactions among these elements
1. DL-O-Phosphoserine + Water => Phosphate + L-Serine; catalysed by phosphoserine phosphatase

Proteins
Phosphoserine aminotransferase; Phosphoserine phosphatase; Tryptophan synthase beta chain

Genes in the diagram
pdxB, serC, serB, ALIPUT_00104, ALIPUT_00669

Compounds and other labels in the diagram
2-Aminomalonate semialdehyde; 3-Phosphoglyceric acid; Acetic acid; Acetyl-CoA; Coenzyme A; DL-O-Phosphoserine; Hydrogen Ion; Hydrogen sulfide; L-Cysteine; L-Glutamic acid; L-Serine; NAD; NADH; NADP; NADPH; O-Acetylserine; Oxoglutaric acid; Phosphate; Phosphohydroxypyruvic acid; Protein; Water

Pathway: Secondary Metabolites: Cysteine Biosynthesis from Serine (SMP0455201)